Organism: Rhizobium subbaraonis. Proteins placed by automatic annotation (unreviewed entries).

Sub-pathway: AMP from IMP
Step 1 of 2: adenylosuccinate synthase (EC 6.3.4.4). Genes: purA (SAMN05892877_103364, A0A285U9P8)
  IMP + L-aspartate + GTP = N(6)-(1,2-dicarboxyethyl)-AMP + GDP + phosphate + 2 H(+) [RHEA:15753]
Step 2 of 2: adenylosuccinate lyase (EC 4.3.2.2). Genes: SAMN05892877_11077 (A0A285UL21)
  N(6)-(1,2-dicarboxyethyl)-AMP = fumarate + AMP [RHEA:16853]
  (2S)-2-[5-amino-1-(5-phospho-beta-D-ribosyl)imidazole-4-carboxamido]succinate = 5-amino-1-(5-phospho-beta-D-ribosyl)imidazole-4-carboxamide + fumarate [RHEA:23920]

Pathway: AMP biosynthesis via de novo pathway (purine metabolism) in Rhizobium subbaraonis.
